Protein lipoylation via endogenous pathway in Hemisphaericaspora subhashii

Class: Protein modification. Proteins placed by automatic annotation (unreviewed entries).

Sub-pathway: protein N(6)-(lipoyl)lysine from octanoyl-[acyl-carrier-protein]
Step 2 of 2: lipoyl synthase (EC 2.8.1.8). Genes: J8A68_003743 (A0A8J5QUU8)
  [[Fe-S] cluster scaffold protein carrying a second [4Fe-4S](2+) cluster] + N(6)-octanoyl-L-lysyl-[protein] + 2 oxidized [2Fe-2S]-[ferredoxin] + 2 S-adenosyl-L-methionine + 4 H(+) = [[Fe-S] cluster scaffold protein] + N(6)-[(R)-dihydrolipoyl]-L-lysyl-[protein] + 4 Fe(3+) + 2 hydrogen sulfide + 2 5'-deoxyadenosine + 2 L-methionine + 2 reduced [2Fe-2S]-[ferredoxin] [RHEA:16585]
